A KEGG organism pathway
Organism: Tuwongella immobilis (Prokaryotes > Bacteria > Planctomycetota > Tuwongella)
The steps and any description are KEGG's general ones. This genome's genes are matched to them by orthology.
Only part of this genome's gene assignments is listed here.

[Reactions]
L-Aspartate => 4-Phospho-L-aspartate. ATP + L-Aspartate <=> ADP + 4-Phospho-L-aspartate (R00480, EC 2.7.2.4). Catalysed by aspartate kinase: GMBLW1_46520.
4-Phospho-L-aspartate => L-Aspartate 4-semialdehyde. L-Aspartate 4-semialdehyde + Orthophosphate + NADP+ <=> 4-Phospho-L-aspartate + NADPH + H+ (R02291, EC 1.2.1.11). Catalysed by aspartate-semialdehyde dehydrogenase: GMBLW1_10610.
L-Aspartate 4-semialdehyde <=> L-Homoserine. L-Homoserine + NAD+ <=> L-Aspartate 4-semialdehyde + NADH + H+ (R01773, EC 1.1.1.3). Catalysed by homoserine dehydrogenase: GMBLW1_30980.
L-Aspartate 4-semialdehyde <=> L-Homoserine. L-Homoserine + NADP+ <=> L-Aspartate 4-semialdehyde + NADPH + H+ (R01775, EC 1.1.1.3). Catalysed by homoserine dehydrogenase: GMBLW1_30980.
S-Adenosyl-L-methionine <=> S-Adenosyl-L-homocysteine (R10404, EC 2.1.1.-). Catalysed by putative AdoMet-dependent methyltransferase: GMBLW1_33450.
L-Cystathionine <=> L-Cysteine. L-Cystathionine + H2O <=> L-Cysteine + Ammonia + 2-Oxobutanoate (R01001, EC 4.4.1.1). Catalysed by cystathionine gamma-lyase: GMBLW1_32860, GMBLW1_42540.
L-Cysteine <=> Pyruvate. L-Cysteine + H2O <=> Hydrogen sulfide + Pyruvate + Ammonia (R00782, EC 4.4.1.1). Catalysed by cystathionine gamma-lyase: GMBLW1_32860, GMBLW1_42540.
L-Cystine => Thiocysteine. L-Cystine + H2O <=> Pyruvate + Ammonia + Thiocysteine (R02408, EC 4.4.1.1). Catalysed by cystathionine gamma-lyase: GMBLW1_32860, GMBLW1_42540.
(2R)-3-Sulfolactate <=> 3-Sulfopyruvate. (2R)-3-Sulfolactate + NAD+ <=> 3-Sulfopyruvate + NADH + H+ (R07136, EC 1.1.1.37). Catalysed by malate dehydrogenase: GMBLW1_19910.

Name of this pathway: Cysteine and methionine metabolism - Tuwongella immobilis
KEGG pathway tim00270
Class: Metabolism > Amino acid metabolism
